Carbapenem biosynthesis - Vescimonas fastidiosa
KEGG pathway vfa00332
Organism: Vescimonas fastidiosa (Prokaryotes > Bacteria > Clostridia > Vescimonas)
The steps and any description are KEGG's general ones. This genome's genes are matched to them by orthology.
Class: Metabolism > Biosynthesis of other secondary metabolites

## Reactions
- L-Glutamate => L-Glutamyl 5-phosphate. ATP + L-Glutamate <=> ADP + L-Glutamyl 5-phosphate (R00239, EC 2.7.2.11). Catalysed by glutamate 5-kinase: proB (MM35RIKEN_01100).
- L-Glutamyl 5-phosphate => L-Glutamate 5-semialdehyde. L-Glutamate 5-semialdehyde + Orthophosphate + NADP+ <=> L-Glutamyl 5-phosphate + NADPH + H+ (R03313, EC 1.2.1.41). Catalysed by glutamate-5-semialdehyde dehydrogenase: proA (MM35RIKEN_01090).
